Organism: Davidia involucrata
Source: MapMan bin assignment (PLAZA 5.0)

Component (1):
Dinv39573

Component (2):
Dinv12483, Dinv39604

MapMan bin: RNA processing > RNA modification > thiolation > CTU1-URM1 pathway > CTU1-CTU2 tRNA thiouridylase complex
Identifier: 16.5.5.1.4
Parent bin: RNA processing > RNA modification > thiolation > CTU1-URM1 pathway
Child terms with annotated genes: RNA processing > RNA modification > thiolation > CTU1-URM1 pathway > CTU1-CTU2 tRNA thiouridylase complex > component CTU1 (1); RNA processing > RNA modification > thiolation > CTU1-URM1 pathway > CTU1-CTU2 tRNA thiouridylase complex > component CTU2 (2)
